Phenazine biosynthesis - Pistricoccus aurantiacus
KEGG pathway paur00405
Organism: Pistricoccus aurantiacus (Prokaryotes > Bacteria > other Gammaproteobacteria > Pistricoccus)
The steps and any description are KEGG's general ones. This genome's genes are matched to them by orthology.
Class: Metabolism > Biosynthesis of other secondary metabolites

Reactions
  (5S,6S)-6-Amino-5-hydroxycyclohexa-1,3-diene-1-carboxylate <=> (1R,6S)-6-Amino-5-oxocyclohex-2-ene-1-carboxylate (R09707, EC 5.3.3.17). Catalysed by trans-2,3-dihydro-3-hydroxyanthranilate isomerase: FGL86_07500.
  Chorismate => Anthranilate. Chorismate + L-Glutamine <=> Anthranilate + Pyruvate + L-Glutamate (R00986, EC 4.1.3.27). Catalysed by anthranilate synthase component I: FGL86_15895; anthranilate synthase component II: FGL86_15880.
